Organism: Paenirhodobacter populi. Proteins placed by automatic annotation (unreviewed entries).

Sub-pathway: protoheme from protoporphyrin-IX
Step 1 of 1: protoporphyrin ferrochelatase (EC 4.98.1.1); coproporphyrin ferrochelatase (EC 4.99.1.9). Genes: hemH (D2T33_13315, A0A443JI71)
  heme b + 2 H(+) = protoporphyrin IX + Fe(2+) [RHEA:22584]
  Fe-coproporphyrin III + 2 H(+) = coproporphyrin III + Fe(2+) [RHEA:49572]

Pathway: protoheme biosynthesis (porphyrin-containing compound metabolism) in Paenirhodobacter populi.
